# Vesicle trafficking > post-Golgi trafficking > clathrin coated vesicle (CCV) machinery > AP-5 cargo adaptor complex

Organism: Brassica napus
Source: MapMan bin assignment (PLAZA 5.0)

Vesicle trafficking > post-Golgi trafficking > clathrin coated vesicle (CCV) machinery > AP-5 cargo adaptor complex > large subunit zeta (AP5Z) (2):
- C03p47540
- A03p39180

Vesicle trafficking > post-Golgi trafficking > clathrin coated vesicle (CCV) machinery > AP-5 cargo adaptor complex > large subunit beta (AP5B) (2):
- C01p44300
- A01p34870

Vesicle trafficking > post-Golgi trafficking > clathrin coated vesicle (CCV) machinery > AP-5 cargo adaptor complex > medium subunit mu (AP5M) (2):
A03p08030 C03p09290

Identifier: 22.3.1.6
Parent bin: Vesicle trafficking > post-Golgi trafficking > clathrin coated vesicle (CCV) machinery
Child terms with annotated genes: Vesicle trafficking > post-Golgi trafficking > clathrin coated vesicle (CCV) machinery > AP-5 cargo adaptor complex > large subunit zeta (AP5Z) (2); Vesicle trafficking > post-Golgi trafficking > clathrin coated vesicle (CCV) machinery > AP-5 cargo adaptor complex > large subunit beta (AP5B) (2); Vesicle trafficking > post-Golgi trafficking > clathrin coated vesicle (CCV) machinery > AP-5 cargo adaptor complex > medium subunit mu (AP5M) (2)
